Erythritol degradation in Croceibacterium xixiisoli

Class: Carbohydrate metabolism. Proteins placed by automatic annotation (unreviewed entries).

Member: L-erythrulose-1-phosphate isomerase (EC 5.3.1.33). Genes: tpiA (GRI97_13070, A0A6I4TXN3)
  L-erythrulose 1-phosphate = D-erythrulose 4-phosphate [RHEA:49588]
